DNA replication in Heyndrickxia ginsengihumi

Class: Genetic information processing. Proteins placed by automatic annotation (unreviewed entries).

Member: ribonucleoside-diphosphate reductase (EC 1.17.4.1). Genes: G4D61_12600 (A0A0A6VA75), G4D61_12595 (A0A6M0P7X3)
  a 2'-deoxyribonucleoside 5'-diphosphate + [thioredoxin]-disulfide + H2O = a ribonucleoside 5'-diphosphate + [thioredoxin]-dithiol [RHEA:23252]
